# SERP1
Organism: Homo sapiens
Evidence: text mining, prediction, high-throughput screens or automatic expansion of pathway diagrams; not curated as such by hand
Identifier: Q9Y6X1
Protein name: Stress-associated endoplasmic reticulum protein 1

Text-mined or predicted regulation:
1. Transcription factors without a cited paper, each regulates transcription of SERP1: CEBPA, CTCF, E2F4, ETS1, FOS, FOXA1, GATA2, GATA3, HNF4A, PRDM14, SOX2, STAT1, TFAP2C [PAZAR, DoRothEA confidence D]; E2F1 [PAZAR, ReMap, DoRothEA confidence B]; GABPA [ENCODE-proximal]; MXI1, SIX5, STAT5B [ReMap, DoRothEA confidence D]; MYC [RegNetwork, TRED, DoRothEA confidence D]; NRF1 [JASPAR, ReMap, DoRothEA confidence C]; SOX9 [ARACNe-GTEx, ReMap, DoRothEA confidence C]